EMBL GEMs Salimicrobium flavidum DSM 23127: Inorganic Ion Transport and Metabolism
Organism: Salimicrobium flavidum DSM 23127
21 reactions and 12 genes.
The model file names no subsystems; reactions are grouped by the subsystem or pathway that their identifiers have in BiGG, VMH, KEGG or MetaCyc, so a group may be only a fragment of its pathway.

reaction | equation | compartment | EC | gene rule | PMID
CAt6pp: Calcium / sodium antiporter (1:1) | Calcium [cytosol] + Sodium [periplasm] <=> Sodium [cytosol] + Calcium [periplasm] | several | - | WP_076559287.1 or WP_076560901.1 | -
CD2tpp: Cadmium (+2) transport in via permease (no H+) | Cadmium [periplasm] => Cadmium [cytosol] | several | - | WP_076556842.1 | -
CLt3_2pp: Chloride transport out via proton antiport (2:1) (periplasm) | H+ [cytosol] + 2 Chloride [periplasm] => 2 Chloride [cytosol] + H+ [periplasm] | several | - | - | -
COBALT2tpp: Cobalt transport in via permease (no H+) | Co2+ [periplasm] => Co2+ [cytosol] | several | - | WP_076556842.1 | -
CU1Opp: Cuprous Oxidase (Cu+1) | 4 Cu+ + 4 H+ + O2 => 4 Cu2+ + 2 H2O | periplasm | 1.16.3 | WP_076558923.1 | -
CU2tpp: Copper transport in via permease (no H+) | Cu2+ [periplasm] => Cu2+ [cytosol] | several | - | WP_076556842.1 | -
FE2abcpp: Iron (II) transport via ABC system (periplasm) | ATP [cytosol] + H2O [cytosol] + Fe2+ [periplasm] => ADP [cytosol] + Fe2+ [cytosol] + H+ [cytosol] + Phosphate [cytosol] | several | - | WP_076559511.1 | -
FE2tpp: Iron (+2) transport in via permease (no H+) | Fe2+ [periplasm] => Fe2+ [cytosol] | several | - | WP_076556842.1 | -
FEROpp: Ferroxidase | 4 Fe2+ + 4 H+ + O2 => 4 Fe3+ + 2 H2O | periplasm | 1.16.3.1 | WP_076558923.1 | -
FE3abcpp: Iron (III) transport via ABC system (periplasm to cytoplasm) | ATP [cytosol] + H2O [cytosol] + Fe3+ [periplasm] => ADP [cytosol] + Fe3+ [cytosol] + H+ [cytosol] + Phosphate [cytosol] | several | 3.6.3.30 | WP_076557151.1 and WP_076557152.1 and WP_076558381.1 | -
Kt3pp: Potassium transport out via proton antiport (periplasm) | Potassium [cytosol] + H+ [periplasm] => H+ [cytosol] + Potassium [periplasm] | several | - | WP_076560102.1 | -
MG2uabcpp: Magnesium (Mg+2) ABC transporter (ubtake, periplasm) | ATP [cytosol] + H2O [cytosol] + Magnesium [periplasm] => ADP [cytosol] + H+ [cytosol] + Magnesium [cytosol] + Phosphate [cytosol] | several | 3.6.3.2 | WP_076560493.1 | -
MN2tpp: Manganese transport in via permease (no H+) | Mn2+ [periplasm] => Mn2+ [cytosol] | several | - | WP_076556842.1 | -
NAt3pp: Sodium transport out via proton antiport (cytoplasm to periplasm) | Sodium [cytosol] + H+ [periplasm] => H+ [cytosol] + Sodium [periplasm] | several | - | WP_076557030.1 or WP_076557158.1 or WP_076560102.1 | -
NH4tpp: Ammonia reversible transport (periplasm) | Ammonium [periplasm] <=> Ammonium [cytosol] | several | - | none (spontaneous) | -
NI2abcpp: Nickle (Ni+2) ABC transporter (periplasm) | ATP [cytosol] + H2O [cytosol] + Nickel [cytosol] => ADP [cytosol] + H+ [cytosol] + Phosphate [cytosol] + Nickel [periplasm] | several | 3.6.3.24 | - | -
NO2t2rpp: Nitrite transport in via proton symport, reversible (periplasm) | H+ [periplasm] + Nitrite [periplasm] <=> H+ [cytosol] + Nitrite [cytosol] | several | - | - | -
O2tpp: O2 transport via diffusion (periplasm) | O2 [periplasm] <=> O2 [cytosol] | several | - | none (spontaneous) | -
PIt2rpp: Phosphate reversible transport via symport (periplasm) | H+ [periplasm] + Phosphate [periplasm] <=> H+ [cytosol] + Phosphate [cytosol] | several | - | - | -
SO4t2pp: Sulfate transport in via proton symport (periplasm to cytoplasm) | H+ [periplasm] + Sulfate [periplasm] => H+ [cytosol] + Sulfate [cytosol] | several | - | - | -
ZN2tpp: Zinc transport in via permease (no H+) | Zinc [periplasm] => Zinc [cytosol] | several | - | WP_076556842.1 | -

Genes: WP_076559287.1, WP_076560901.1, WP_076556842.1, WP_076558923.1, WP_076559511.1, WP_076557151.1, WP_076557152.1, WP_076558381.1, WP_076560102.1, WP_076560493.1, WP_076557030.1, WP_076557158.1